A KEGG organism pathway
Organism: Nocardia seriolae (Prokaryotes > Bacteria > Actinomycetota > Nocardia)
Projected from a reference pathway through KEGG orthologs, so not all of it need apply to this organism.

[Genes]
* NS506_00363: 2-deoxy-D-gluconate 3-dehydrogenase [K00076; EC 1.1.1.159]

The pathway described above: Secondary bile acid biosynthesis - Nocardia seriolae
KEGG pathway nsr00121
Class: Metabolism > Lipid metabolism
